A KEGG organism pathway
Organism: Methanobacterium ferruginis (Prokaryotes > Archaea > Methanobacteriota > Methanobacterium)
Derived from the reference map by orthology, which does not show that the pathway is active here.
Only part of this genome's gene assignments is listed here.

Genes
* GCM10025860_22270: exodeoxyribonuclease III [K01142; EC 3.1.11.2]

This pathway is Base excision repair - Methanobacterium ferruginis.
KEGG pathway mfeg03410
Class: Genetic Information Processing > Replication and repair
